Teichoic acid biosynthesis in Dongibacter bovis

Class: Cell wall biogenesis. Proteins placed by automatic annotation (unreviewed entries).

Member: N-acetylglucosaminyldiphosphoundecaprenol N-acetyl-beta-D-mannosaminyltransferase (EC 2.4.1.187). Genes: HF878_03080 (A0A848BAX8)
  UDP-N-acetyl-alpha-D-mannosamine + N-acetyl-alpha-D-glucosaminyl-di-trans,octa-cis-undecaprenyl diphosphate = N-acetyl-beta-D-mannosaminyl-(1->4)-N-acetyl-alpha-D-glucosaminyl di-trans,octa-cis-undecaprenyl diphosphate + UDP + H(+) [RHEA:16053]
